AGORA2 Oscillibacter ruminantium GH1: Exchange/demand reaction
Organism: Oscillibacter ruminantium GH1
115 reactions and 116 genes.
Reactions are grouped by the subsystem they have in other AGORA2 strains.

- ATP + H2O -> ADP + H+ + phosphate in the cytoplasm. Demand for ATP, Cytosolic, no gene assigned. MetaNetX MNXR892.
- -> DNA replication in the cytoplasm. DNA replication, encoded by ON16_RS07165 and unknown gene and ON16_RS09400 and ON16_RS08185 and (ON16_RS07255 or ON16_RS06700) and (ON16_RS03525 or ON16_RS11330 or ON16_RS11480 or ON16_RS12490) and unknown genes and (ON16_RS12805 or ON16_RS11335 or ON16_RS13735 or ON16_RS02130 or ON16_RS10710 or ON16_RS04490) and (ON16_RS04035 or ON16_RS06220 or ON16_RS07725) and (ON16_RS13420 or ON16_RS06725) and (ON16_RS08455 or ON16_RS08860 or ON16_RS12995) and ON16_RS06735 and ON16_RS04900 and unknown gene and (ON16_RS08640 or ON16_RS11965) and ON16_RS06610 and ON16_RS09525 and ON16_RS09225 and (ON16_RS06605 or ON16_RS05135 or ON16_RS06705) and ON16_RS09530 and unknown gene.
- -> Protein biosynthesis in the cytoplasm. Protein biosynthesis, encoded by ON16_RS02880 and ON16_RS13155 and ON16_RS02870 and ON16_RS10590 and unknown gene and ON16_RS13185 and ON16_RS13065 and ON16_RS01815 and ON16_RS13190 and ON16_RS04155 and ON16_RS10845 and unknown gene and ON16_RS13145 and ON16_RS04090 and ON16_RS09010 and ON16_RS06790 and ON16_RS13100 and ON16_RS06685 and ON16_RS06945 and ON16_RS10585 and ON16_RS01825 and ON16_RS14470 and ON16_RS11120 and ON16_RS09090 and ON16_RS04085 and ON16_RS06740 and unknown gene and ON16_RS12810 and ON16_RS12800 and unknown gene and ON16_RS09390 and ON16_RS13110 and ON16_RS04745 and ON16_RS08330 and ON16_RS13115 and ON16_RS10840 and ON16_RS13135 and ON16_RS13125 and ON16_RS10540 and ON16_RS08575 and ON16_RS13105 and ON16_RS13150 and ON16_RS13060 and ON16_RS08295 and ON16_RS08755 and ON16_RS13140 and ON16_RS13055 and ON16_RS13095 and ON16_RS13210 and ON16_RS09650 and ON16_RS13200 and ON16_RS14475 and ON16_RS13195 and ON16_RS13085 and ON16_RS06665 and ON16_RS06815 and ON16_RS13090 and ON16_RS05315 and ON16_RS08380 and ON16_RS13120 and ON16_RS13130 and ON16_RS14455 and ON16_RS06785 and ON16_RS07930 and ON16_RS13070 and ON16_RS06970 and unknown gene and ON16_RS10610 and ON16_RS13075 and ON16_RS07925 and unknown gene and ON16_RS13080 and ON16_RS09015 and ON16_RS14460 and ON16_RS15335 and ON16_RS13975 and ON16_RS10580.
- -> RNA transcription in the cytoplasm. RNA transcription, encoded by (ON16_RS09300 or ON16_RS11475) and ON16_RS03585 and ON16_RS11500 and unknown genes and ON16_RS07440 and ON16_RS03590 and unknown gene and ON16_RS08205 and ON16_RS13205 and ON16_RS10565 and ON16_RS06745 and ON16_RS04950.
Boundary reactions, cytoplasm, leaves the system: 4-Hydroxy-benzyl alcohol; 5-deoxyribose; Biotin; L-homocysteine.
Boundary reactions, extracellular, both ways: meso-2,6-Diaminoheptanedioate; 2-Dehydro-3-deoxy-D-gluconate; L-cysteate(1-); Acetate; L-alanine; L-alanyl-L-aspartate; L-alanyl-L-glutamine; L-alanyl-L-glutamate; L-alanylglycine; L-alanyl-L-histidine; L-alanyl-L-leucine; L-alanyl-L-threonine; L-arabinose; L-arginine; Arsenobetaine; Biotin; Butyrate; butanesulfonate; benzoate; Benzamide; calcium(2+); Cadmium; L-cysteinylglycine; Citrate; Chloride; Carbon dioxide; Co2+; chromate; crotonobetaine; Cu2+; Gemcitabine; 2,2-Difluorodeoxyuridine; 2-deoxy-D-ribose; ethanesulfonate; Fe2+; Fe3+; Folate; Formate; Fumarate; D-Galactose; gamma-butyrobetaine; D-glucose; L-glutamate; Glycine; Glycyl-L-asparagine; Glycyl-L-aspartate; glycine betaine; Glycerol 3-phosphate; Gly-Cys; Glycyl-L-glutamine; Glycyl-L-glutamate; Glycylleucine; Glycyl-L-methionine; Glycylphenylalanine; Glycylproline; Glycyl-L-tyrosine; proton; Water; hexanesulfonate; Hg2+; L-isoleucine; Isethionic acid; potassium; D-lactate; L-leucine; L-lysine; Maltose; D-Methionine; L-methionine; L-methionyl-L-alanine; L-methionine-R-sulfoxide; L-Methionine Sulfoxide; magnesium; Mn2+; 3-(n-Morpholino)Propanesulfonic Acid; Menaquinone 7; methanesulfonate; Sodium; Ammonium; NMN; Nitrate; O2; Ornithine; Lead; Protoheme; hydrogenphosphate; (R)-Pantothenate; L-proline; Putrescine; D-ribose; Riboflavin; Siroheme; sulfate; Spermidine; Succinate; sulfoacetate; Taurine; Thiamin; L-tryptophan; L-tyrosine; uracil; L-valine; Xanthine; aldehydo-D-xylose; Zinc.
Boundary reactions, cytoplasm, both ways: Produced biomass; Peptidoglycan polymer (n-1 subunits).